Glycolysis in Alishewanella aestuarii B11

Class: Carbohydrate degradation. Proteins placed by automatic annotation (unreviewed entries).

Sub-pathway: D-glyceraldehyde 3-phosphate and glycerone phosphate from D-glucose
Step 2 of 4: glucose-6-phosphate isomerase (EC 5.3.1.9). Genes: pgi (AEST_08060, J1YEX7)
  alpha-D-glucose 6-phosphate = beta-D-fructose 6-phosphate [RHEA:11816]
Step 3 of 4: 6-phosphofructokinase (EC 2.7.1.11). Genes: AEST_18040 (J1YC92)
  beta-D-fructose 6-phosphate + ATP = beta-D-fructose 1,6-bisphosphate + ADP + H(+) [RHEA:16109]
Step 4 of 4: fructose-bisphosphate aldolase (EC 4.1.2.13). Genes: AEST_30170 (J1PZL3)
  beta-D-fructose 1,6-bisphosphate = D-glyceraldehyde 3-phosphate + dihydroxyacetone phosphate [RHEA:14729]

Sub-pathway: D-glyceraldehyde 3-phosphate from glycerone phosphate
Step 1 of 1: triose-phosphate isomerase (EC 5.3.1.1). Genes: tpiA (AEST_19570, J1YAN9)
  D-glyceraldehyde 3-phosphate = dihydroxyacetone phosphate [RHEA:18585]

Sub-pathway: pyruvate from D-glyceraldehyde 3-phosphate
Step 2 of 5: phosphoglycerate kinase (EC 2.7.2.3). Genes: pgk (AEST_30160, J2IAQ2)
  (2R)-3-phosphoglycerate + ATP = (2R)-3-phospho-glyceroyl phosphate + ADP [RHEA:14801]
Step 3 of 5: phosphoglycerate mutase (2,3-diphosphoglycerate-dependent) (EC 5.4.2.11); phosphoglycerate mutase (2,3-diphosphoglycerate-independent) (EC 5.4.2.12). Genes: gpmI (AEST_06320, J1QL49)
  (2R)-2-phosphoglycerate = (2R)-3-phosphoglycerate [RHEA:15901]
Step 4 of 5: phosphopyruvate hydratase (EC 4.2.1.11). Genes: eno (AEST_08370, J1QLP7)
  (2R)-2-phosphoglycerate = phosphoenolpyruvate + H2O [RHEA:10164]
Step 5 of 5: pyruvate kinase (EC 2.7.1.40). Genes: AEST_18020 (J1Q303)
  pyruvate + ATP = phosphoenolpyruvate + ADP + H(+) [RHEA:18157]
